EMBL GEMs Acidithiobacillus caldus ATCC 51756: Membrane bioenergetics
Organism: Acidithiobacillus caldus ATCC 51756
3 reactions and 2 genes.
The model file names no subsystems; reactions are grouped by the subsystem or pathway that their identifiers have in BiGG, VMH, KEGG or MetaCyc, so a group may be only a fragment of its pathway.

reaction | equation | compartment | EC | gene rule | PMID
FMN reductase  NADPH dependent | FMN + H+ + NADPH -> NADP+ + Flavin mononucleotide reduced | cytosol | - | WP_004871403.1 | -
Menaquinol oxidase  71 protons | 2 H+ [cytosol] + 0.5 O2 [cytosol] + Menaquinol 7 [cytosol] -> H2O [cytosol] + 2 H+ [extracellular space] + Menaquinone 7 [cytosol] | several | - | - | -
NADH dehydrogenase  Menaquinone 7  no proton | H+ + NADH + Menaquinone 7 -> NAD+ + Menaquinol 7 | cytosol | - | WP_004872318.1 | -